Carbon fixation pathways in prokaryotes - Candidatus Kinetoplastidibacterium blastocrithidiae (ex Strigomonas culicis)
KEGG pathway kbl00720
Organism: Candidatus Kinetoplastidibacterium blastocrithidiae (ex Strigomonas culicis) (Prokaryotes > Bacteria > Betaproteobacteria > Kinetoplastidibacterium)
Genes are placed on KEGG's reference pathway by orthology. The organism may not use every step.
Class: Metabolism > Energy metabolism

Carbon fixation is an important pathway for autotrophs living in various environments. Plants and cyanobacteria fix CO2 as organic compounds using solar energy mainly by the reductive pentose phosphate cycle (also called Calvin cycle, Calvin-Benson cycle, or Calvin-Benson-Bassham cycle). There are, at least, five additional carbon fixation pathways known to exist in autotrophic bacteria and archaea, which differ in reducing compounds, energy source, and oxygen sensitivity of enzymes. (i) The reductive citric acid cycle (Arnon-Buchanan cycle) is found in microaerophiles and anaerobes, such as green sulfur bacteria. In one complete turn of this cycle, four molecules of CO2 are fixed by the enzymes that are sensitive to oxygen, resulting in the production of one molecule of oxaloacetate, which is itself an intermediate of the cycle. (ii) The reductive acetyl-CoA pathway (Wood-Ljungdahl pathway) is found in strictly anaerobic bacteria and archaea (Proteobacteria, Planctomycetes, Spirochaetes, and Euryarchaeota), some of which are methane-forming. A bifunctional enzyme, carbon monoxide dehydrogenase/acetyl-CoA synthase, catalyzes the reactions from CO2 to CO and from CO2 to a methyl group, and then to generate acetyl-CoA. (iii) The 3-hydroxypropionate bicycle is found in some green non-sulphur bacteria of the family Chloroflexaceae. In one complete turn of this bicycle, three molecules of bicarbonate are converted into one molecule of pyruvate. In addition, this bicycle provides the secondary benefit of useful intermediates for biosynthesis: acetyl-CoA, glyoxylate, and succinyl-CoA. (iv) The hydroxypropionate-hydroxybutyrate cycle is found in aerobic Crenarchaeota, Acidianus, Metallosphaera, and Sulfolobales. Some of the intermediates and the carboxylation reactions are the same as in the 3-hydroxypropionate bicycle. One complete turn of this cycle generates two molecules of acetyl-CoA, one of which is reutilized in the the cycle and the other is removed for cell material biosynthesis. (v) The dicarboxylate-hydroxybutyrate cycle was named after its intermediates: succinate (a kind of dicarboxylate) and hydroxybutyrate. This cycle has been found only in Ignicoccus hospitals, a strictly anaerobic hyperthermophilic archaea. Recent genome study suggests that this cycle may exist in Desulfurococcales (to which Ignicoccus belongs) and Thermoproteales (a taxon close to the origin of archaea). The first half of the cycle, from acetyl-CoA to succinate-CoA, corresponds to the reductive citric acid cycle and the latter half of the cycle, from succinate-CoA to two molecules of acetyl-CoA, corresponds to the hydroxypropionate-hydroxybutyrate cycle.

Reactions
Acetyl-CoA => Malonyl-CoA. ATP + Acetyl-CoA + HCO3- <=> ADP + Orthophosphate + Malonyl-CoA (R00742, EC 6.4.1.2). Catalysed by acetyl-CoA carboxylase, biotin carboxylase subunit: accC (CKBE_00034); acetyl-CoA carboxylase carboxyl transferase subunit alpha: accA (CKBE_00322); acetyl-CoA carboxylase carboxyl transferase subunit beta: accD (CKBE_00585); acetyl-CoA carboxylase biotin carboxyl carrier protein: CKBE_00035.
Pyruvate => Phosphoenolpyruvate. ATP + Pyruvate + H2O <=> AMP + Phosphoenolpyruvate + Orthophosphate (R00199, EC 2.7.9.2). Catalysed by pyruvate, water dikinase: ppsA (CKBE_00455).
Phosphoenolpyruvate => Oxaloacetate. Orthophosphate + Oxaloacetate <=> H2O + Phosphoenolpyruvate + CO2 (R00345, EC 4.1.1.31). Catalysed by phosphoenolpyruvate carboxylase: CKBE_00241.
Succinate => Succinyl-CoA. ATP + Succinate + CoA <=> ADP + Orthophosphate + Succinyl-CoA (R00405, EC 6.2.1.5). Catalysed by succinyl-CoA synthetase alpha subunit: sucD (CKBE_00337); succinyl-CoA synthetase beta subunit: sucC (CKBE_00336).
10-Formyltetrahydrofolate => 5,10-Methenyltetrahydrofolate. 5,10-Methenyltetrahydrofolate + H2O <=> 10-Formyltetrahydrofolate + H+ (R01655, EC 3.5.4.9). Catalysed by methylenetetrahydrofolate dehydrogenase (NADP+) / methenyltetrahydrofolate cyclohydrolase: folD (CKBE_00421).
5,10-Methenyltetrahydrofolate => 5,10-Methylenetetrahydrofolate. 5,10-Methylenetetrahydrofolate + NADP+ <=> 5,10-Methenyltetrahydrofolate + NADPH (R01220, EC 1.5.1.5). Catalysed by methylenetetrahydrofolate dehydrogenase (NADP+) / methenyltetrahydrofolate cyclohydrolase: folD.
Acetate => Acetyl-CoA. ATP + Acetate + CoA <=> AMP + Diphosphate + Acetyl-CoA (R00235, EC 6.2.1.1). Catalysed by acetyl-CoA synthetase: CKBE_00562.
